Organism: Nocardia colli. Proteins placed by automatic annotation (unreviewed entries).

Sub-pathway: pyridoxine 5'-phosphate from D-erythrose 4-phosphate
Step 3 of 5: phosphoserine transaminase (EC 2.6.1.52). Genes: serC (F3087_22250, A0A5N0EDQ0)
  O-phospho-L-serine + 2-oxoglutarate = 3-phosphooxypyruvate + L-glutamate [RHEA:14329]
  4-(phosphooxy)-L-threonine + 2-oxoglutarate = (R)-3-hydroxy-2-oxo-4-phosphooxybutanoate + L-glutamate [RHEA:16573]

Pathway: pyridoxine 5'-phosphate biosynthesis (cofactor biosynthesis) in Nocardia colli.
